Organism: Akkermansiaceae bacterium AJA081-3, genome GCA_017798145.1 (Verrucomicrobiota); 3 of 7 orthologous groups of one pathway present.

- NrdD, Anaerobic ribonucleoside-triphosphate reductase (COG1328; EC 1.1.98.6): HZ994_04825 (QTN31673.1, 1103 aa)
  a ribonucleoside 5'-triphosphate + formate + H(+) = a 2'-deoxyribonucleoside 5'-triphosphate + CO2 + H2O
- ThyA, Thymidylate synthase (COG0207; EC 2.1.1.45): HZ994_09945 (QTN32641.1, 270 aa)
  dUMP + (6R)-5,10-methylene-5,6,7,8-tetrahydrofolate = 7,8-dihydrofolate + dTMP
- Tmk, Thymidylate kinase (COG0125; EC 2.7.4.9): HZ994_06120 (QTN31922.1, 190 aa), HZ994_07475 (QTN32176.1, 196 aa)
  dTMP + ATP = dTDP + ADP
Not found in this genome: Dcd (COG0717), Dut (COG0756), Dut2 (COG4508), ThyX (COG1351)

Pathway or system: Thymidylate biosynthesis.
